L-serine biosynthesis in Garicola koreensis

Class: Amino-acid biosynthesis. Proteins placed by automatic annotation (unreviewed entries).

Sub-pathway: L-serine from 3-phospho-D-glycerate
Step 1 of 3: phosphoglycerate dehydrogenase (EC 1.1.1.95); 2-oxoglutarate reductase (EC 1.1.1.399). Genes: FHX47_000930 (A0A7W5XKA4)
  (2R)-3-phosphoglycerate + NAD(+) = 3-phosphooxypyruvate + NADH + H(+) [RHEA:12641]
  (R)-2-hydroxyglutarate + NAD(+) = 2-oxoglutarate + NADH + H(+) [RHEA:49612]
Step 2 of 3: phosphoserine transaminase (EC 2.6.1.52). Genes: FHX47_002112 (A0A7W5TWE4)
  O-phospho-L-serine + 2-oxoglutarate = 3-phosphooxypyruvate + L-glutamate [RHEA:14329]
  4-(phosphooxy)-L-threonine + 2-oxoglutarate = (R)-3-hydroxy-2-oxo-4-phosphooxybutanoate + L-glutamate [RHEA:16573]
Step 3 of 3: phosphoserine phosphatase (EC 3.1.3.3). Genes: FHX47_000435 (A0A7W5XJW9)
  O-phospho-D-serine + H2O = D-serine + phosphate [RHEA:24873]
  O-phospho-L-serine + H2O = L-serine + phosphate [RHEA:21208]
